A KEGG organism pathway
Organism: Yersinia pseudotuberculosis IP 31758 (serotype O:1b) (Prokaryotes > Bacteria > Enterobacteria > Yersinia)
Derived from the reference map by orthology, which does not show that the pathway is active here.

## Interactions and regulation (reference wiring, genes placed by orthology)
* Key: -> activation, -| inhibition, => induced expression, =| repressed expression, --- binding, -+- dissociation, ..> indirect effect, -/- lost interaction, ... state change.
* iscS/YpsIP31758_2004 [iscS] -> sseA
* iscS/YpsIP31758_2004 [iscS] -> tusA
* tusA -> tusD
* tusD -> tusC; tusE
* tusE -> trmU (binding/association)
* moaD --- moeB
* moaD -> moaE
* iscS/YpsIP31758_2004 [iscS] -> moeB
* tusB -> tusC
* iscS/YpsIP31758_2004 [iscS] -> thiI
* thiI --- thiF

## Genes
* iscS (YpsIP31758_1168): cysteine desulfurase IscS [K04487; EC 2.8.1.7]
* YpsIP31758_2004: aminotransferase, class V [K04487; EC 2.8.1.7]
* sseA (YpsIP31758_2787): 3-mercaptopyruvate sulfurtransferase [K01011; EC 2.8.1.1, 2.8.1.2]
* tusA (YpsIP31758_0232): sulfurtransferase TusA [K04085; EC 2.8.1.-]
* tusB (YpsIP31758_3922): tRNA 2-thiouridine synthesizing protein B [K07237]
* tusC (YpsIP31758_3923): tRNA 2-thiouridine synthesizing protein C [K07236]
* tusD (YpsIP31758_3924): tRNA 2-thiouridine synthesizing sulfurtransferase TusD [K07235; EC 2.8.1.-]
* tusE (YpsIP31758_2529): sulfurtransferase TusE [K11179; EC 2.8.1.-]
* trmU (YpsIP31758_1612): tRNA (5-methylaminomethyl-2-thiouridylate)-methyltransferase [K00566; EC 2.8.1.13]
* moaE (YpsIP31758_2833): molybdopterin converting factor, subunit 2 [K03635; EC 2.8.1.12]
* moaA (YpsIP31758_2836): molybdenum cofactor biosynthesis protein A [K03639; EC 4.1.99.22]
* moaD (YpsIP31758_2834): molybdopterin converting factor, subunit 1 [K03636]
* moeB (YpsIP31758_2481): molybdopterin synthase sulfurylase MoeB [K21029; EC 2.7.7.80]
* moaC (YpsIP31758_2835): molybdenum cofactor biosynthesis protein C [K03637; EC 4.6.1.17]
* YpsIP31758_3470: putative molybdopterin biosynthesis mog protein [K03831; EC 2.7.7.75]
* thiI (YpsIP31758_3108): thiamine biosynthesis/tRNA modification protein ThiI [K03151; EC 2.8.1.4]
* thiF (YpsIP31758_3855): adenylyltransferase ThiF [K03148; EC 2.7.7.73]

Name of this pathway: Sulfur relay system - Yersinia pseudotuberculosis IP 31758 (serotype O:1b)
KEGG pathway ypi04122
Class: Genetic Information Processing > Folding, sorting and degradation
